A KEGG organism pathway
Organism: Cutaneotrichosporon cavernicola (Eukaryotes > Fungi > Basidiomycetes > Tremellomycetes)
Genes are placed on KEGG's reference pathway by orthology. The organism may not use every step.

## Reactions
- trans,trans-Farnesyl diphosphate => Presqualene diphosphate. 2 trans,trans-Farnesyl diphosphate <=> Diphosphate + Presqualene diphosphate (R00702, EC 2.5.1.21). Catalysed by farnesyl-diphosphate farnesyltransferase: ERG9 (CcaHIS019_0704270).
- Presqualene diphosphate => Squalene. Presqualene diphosphate + NADPH + H+ <=> Diphosphate + Squalene + NADP+ (R02872, EC 2.5.1.21). Catalysed by farnesyl-diphosphate farnesyltransferase: ERG9.
- Squalene => (S)-2,3-Epoxysqualene. Squalene + Oxygen + [Reduced NADPH---hemoprotein reductase] <=> (S)-2,3-Epoxysqualene + [Oxidized NADPH---hemoprotein reductase] + H2O (R02874, EC 1.14.14.17). Catalysed by squalene monooxygenase: ERG1 (CcaHIS019_0406150).

Name of this pathway: Sesquiterpenoid and triterpenoid biosynthesis - Cutaneotrichosporon cavernicola
KEGG pathway ccac00909
Class: Metabolism > Metabolism of terpenoids and polyketides
